One subsystem of Gut microbiome atlas model msp_0459, a genome-scale metabolic model of unclassified Roseburia (metagenomic species pangenome msp_0459): 5 reactions.
The model file names no subsystems; reactions are grouped by the subsystem or pathway that their identifiers have in BiGG, VMH, KEGG or MetaCyc, so a group may be only a fragment of its pathway.

1. L-Leucine:2-oxoglutarate aminotransferase, EC 2.6.1.42, 2.6.1.6, 2.6.1.67
   2-Oxoglutarate + L-Leucine ⇌ L-Glutamate + 4MOP  (cytosol)

2. L-Valine:2-oxoglutarate aminotransferase, EC 2.6.1.42, 2.6.1.6
   2-Oxoglutarate + L-Valine ⇌ L-Glutamate + 3-Methyl-2-oxobutanoate  (cytosol)

3. L-Isoleucine:2-oxoglutarate aminotransferase, EC 2.6.1.42
   2-Oxoglutarate + L-Isoleucine ⇌ L-Glutamate + 3MOP  (cytosol)

4. Propanoyl-CoA:carbon-dioxide ligase (ADP-forming), EC 6.4.1.3
   ATP + Propionyl-CoA + H2CO3 → ADP + Phosphate + H+ + D-methylmalonyl-CoA  (cytosol)

5. (S)-Methylmalonate semialdehyde:NAD+ oxidoreductase, EC 1.2.1.3
   H2O + NAD + 3-Oxo-2-methylpropanoate → NADH + 2 H+ + Methylmalonate  (cytosol)

Subsystem: Valine, leucine and isoleucine degradation